A KEGG organism pathway
Organism: Luidia clathrata (European starfish) (Eukaryotes > Animals > other Deuterostomes > Echinoderms)
Genes are placed on KEGG's reference pathway by orthology. The organism may not use every step.

Reaction sequence 1:
1) Acetyl-CoA <=> Acetoacetyl-CoA. 2 Acetyl-CoA <=> CoA + Acetoacetyl-CoA (R00238, EC 2.3.1.9). Catalysed by acetyl-CoA C-acetyltransferase: 117296785, 117296953.
2) Acetoacetyl-CoA + Acetyl-CoA => (S)-3-Hydroxy-3-methylglutaryl-CoA. (S)-3-Hydroxy-3-methylglutaryl-CoA + CoA <=> Acetyl-CoA + H2O + Acetoacetyl-CoA (R01978, EC 2.3.3.10). Catalysed by hydroxymethylglutaryl-CoA synthase: 117298048.
3) (S)-3-Hydroxy-3-methylglutaryl-CoA => (R)-Mevalonate. (R)-Mevalonate + CoA + 2 NADP+ <=> (S)-3-Hydroxy-3-methylglutaryl-CoA + 2 NADPH + 2 H+ (R02082, EC 1.1.1.34). Catalysed by hydroxymethylglutaryl-CoA reductase (NADPH): 117295951.
4) (R)-Mevalonate => (R)-5-Phosphomevalonate. ATP + (R)-Mevalonate <=> ADP + (R)-5-Phosphomevalonate (R02245, EC 2.7.1.36). Catalysed by mevalonate kinase: 117301551.
5) (R)-5-Phosphomevalonate => (R)-5-Diphosphomevalonate. ATP + (R)-5-Phosphomevalonate <=> ADP + (R)-5-Diphosphomevalonate (R03245, EC 2.7.4.2). Catalysed by phosphomevalonate kinase: 117298249.
6) (R)-5-Diphosphomevalonate => Isopentenyl diphosphate. ATP + (R)-5-Diphosphomevalonate <=> ADP + Orthophosphate + Isopentenyl diphosphate + CO2 (R01121, EC 4.1.1.33). Catalysed by diphosphomevalonate decarboxylase: 117289301.
7) Isopentenyl diphosphate <=> Dimethylallyl diphosphate (R01123, EC 5.3.3.2). Catalysed by isopentenyl-diphosphate Delta-isomerase: 117299958.

Reaction sequence 2:
1) Dimethylallyl diphosphate + Isopentenyl diphosphate => Geranyl diphosphate. Dimethylallyl diphosphate + Isopentenyl diphosphate <=> Diphosphate + Geranyl diphosphate (R01658, EC 2.5.1.1). Catalysed by farnesyl diphosphate synthase: 117299282; geranylgeranyl diphosphate synthase, type III: 117303757.
2) Geranyl diphosphate + Isopentenyl diphosphate => trans,trans-Farnesyl diphosphate. Geranyl diphosphate + Isopentenyl diphosphate <=> Diphosphate + trans,trans-Farnesyl diphosphate (R02003, EC 2.5.1.10). Catalysed by farnesyl diphosphate synthase: 117299282; geranylgeranyl diphosphate synthase, type III: 117303757.
3) trans,trans-Farnesyl diphosphate + Isopentenyl diphosphate => Geranylgeranyl diphosphate. trans,trans-Farnesyl diphosphate + Isopentenyl diphosphate <=> Diphosphate + Geranylgeranyl diphosphate (R02061, EC 2.5.1.29). Catalysed by geranylgeranyl diphosphate synthase, type III: 117303757.

Further reactions:
Isopentenyl phosphate => Isopentenyl diphosphate. ATP + Isopentenyl phosphate <=> ADP + Isopentenyl diphosphate (R10093, EC 2.7.4.26). Catalysed by isopentenyl phosphate kinase: 117302455.
4-(Cytidine 5'-diphospho)-2-C-methyl-D-erythritol => 2-Phospho-4-(cytidine 5'-diphospho)-2-C-methyl-D-erythritol. 4-(Cytidine 5'-diphospho)-2-C-methyl-D-erythritol + ATP <=> 2-Phospho-4-(cytidine 5'-diphospho)-2-C-methyl-D-erythritol + ADP (R05634, EC 2.7.1.148). Catalysed by 4-diphosphocytidyl-2-C-methyl-D-erythritol kinase: 117292687.
trans,trans-Farnesyl diphosphate => ditrans,polycis-Polyprenyl diphosphate. trans,trans-Farnesyl diphosphate + n Isopentenyl diphosphate <=> ditrans,polycis-Polyprenyl diphosphate + n Diphosphate (R05556, EC 2.5.1.87). Catalysed by ditrans,polycis-polyprenyl diphosphate synthase: 117296639; dehydrodolichyl diphosphate syntase complex subunit NUS1: 117296956.
trans,trans-Farnesyl diphosphate => all-trans-Decaprenyl diphosphate. trans,trans-Farnesyl diphosphate + 7 Isopentenyl diphosphate <=> all-trans-Decaprenyl diphosphate + 7 Diphosphate (R09249, EC 2.5.1.91). Catalysed by decaprenyl-diphosphate synthase subunit 1: 117287964; decaprenyl-diphosphate synthase subunit 2: 117296687.
trans,trans-Farnesyl diphosphate => S-Farnesyl protein. trans,trans-Farnesyl diphosphate + Protein-cysteine <=> S-Farnesyl protein + Diphosphate (R09844, EC 2.5.1.58). Catalysed by protein farnesyltransferase subunit beta: 117306758; protein farnesyltransferase/geranylgeranyltransferase type-1 subunit alpha: 117294506.
S-Farnesyl protein => Protein C-terminal S-farnesyl-L-cysteine. S-Farnesyl protein + H2O <=> Protein C-terminal S-farnesyl-L-cysteine + Peptide (R09845, EC 3.4.24.84). Catalysed by STE24 endopeptidase: 117296852; intramembrane prenyl-peptidase: 117297339.
Protein C-terminal S-farnesyl-L-cysteine => Protein C-terminal S-farnesyl-L-cysteine methyl ester. S-Adenosyl-L-methionine + Protein C-terminal S-farnesyl-L-cysteine <=> S-Adenosyl-L-homocysteine + Protein C-terminal S-farnesyl-L-cysteine methyl ester (R04496, EC 2.1.1.100). Catalysed by protein-S-isoprenylcysteine O-methyltransferase: 117302527.
Farnesylcysteine => 2-trans,6-trans-Farnesal. Farnesylcysteine + Oxygen + H2O <=> 2-trans,6-trans-Farnesal + L-Cysteine + Hydrogen peroxide (R09562, EC 1.8.3.5, 1.8.3.6). Catalysed by prenylcysteine oxidase / farnesylcysteine lyase: 117291663, 117299950.

This pathway is Terpenoid backbone biosynthesis - Luidia clathrata (European starfish).
KEGG pathway arun00900
Class: Metabolism > Metabolism of terpenoids and polyketides

Modules complete in this genome:
C10-C20 isoprenoid biosynthesis, non-plant eukaryotes (M00367)
C5 isoprenoid biosynthesis, mevalonate pathway (M00095)
